MapMan bin: Protein biosynthesis > organelle machinery > plastidial ribosome biogenesis > large ribosomal subunit proteome > component uL23c
Species: Arabidopsis thaliana
Database: MapMan bin assignment (MapMan store resource 532)
Identifier: 17.6.2.2.21
Parent bin: Protein biosynthesis > organelle machinery > plastidial ribosome biogenesis > large ribosomal subunit proteome

Genes assigned to this bin (1):
- rpl23 (ribosomal protein L23)
